Ubiquinone biosynthesis in Psychroflexus torquis ATCC 700755

Genome GCF_000153485.2 (Bacteroidota); 4 of 9 orthologous groups present.

- UbiA, 4-hydroxybenzoate polyprenyltransferase (COG0382; EC 2.5.1.39): P700755_RS02000 (WP_245535989.1, 280 aa), P700755_RS11370 (WP_015024817.1, 300 aa)
  an all-trans-polyprenyl diphosphate + 4-hydroxybenzoate = a 4-hydroxy-3-(all-trans-polyprenyl)benzoate + diphosphate
- UbiH, 2-polyprenyl-6-methoxyphenol hydroxylase (COG0654; EC 1.14.13.240): P700755_RS13430 (WP_015025197.1, 463 aa)
  a 2-(all-trans-polyprenyl)phenol + NADPH + O2 + H(+) = a 3-(all-trans-polyprenyl)benzene-1,2-diol + NADP(+) + H2O
- AarF, Probable protein kinase of UbiI (COG0661): P700755_RS12090 (WP_015024944.1, 435 aa)
- UbiG, 2-polyprenyl-6-hydroxyphenol methylase (COG2227; EC 2.1.1.222): P700755_RS02960 (WP_015023276.1, 213 aa), P700755_RS08585 (WP_015024289.1, 702 aa), P700755_RS08685 (WP_015024307.1, 275 aa), P700755_RS13850 (WP_015025266.1, 309 aa), P700755_RS16275 (WP_015025724.1, 233 aa)
  a 3-(all-trans-polyprenyl)benzene-1,2-diol + S-adenosyl-L-methionine = a 2-methoxy-6-(all-trans-polyprenyl)phenol + S-adenosyl-L-homocysteine + H(+)
Not found in this genome: UbiC (COG3161), UbiD (COG0043), UbiX (COG0163), COQ7 (COG2941), COQ4 (COG5031)
